Phenylalanine metabolism - Neisseria canis
KEGG pathway nci00360
Organism: Neisseria canis (Prokaryotes > Bacteria > Betaproteobacteria > Neisseria)
Derived from the reference map by orthology, which does not show that the pathway is active here.
Class: Metabolism > Amino acid metabolism

## Reactions
- Phenylpyruvate <=> L-Phenylalanine. L-Phenylalanine + 2-Oxoglutarate <=> Phenylpyruvate + L-Glutamate (R00694, EC 2.6.1.1, 2.6.1.57, 2.6.1.9). Catalysed by aspartate aminotransferase: aspC (NCTC10296_02106); histidinol-phosphate aminotransferase: hisC (NCTC10296_00063); aromatic-amino-acid transaminase: tyrB (NCTC10296_01226).
- D-Phenylalanine => Phenylpyruvate. D-Phenylalanine + H2O + Quinone <=> Phenylpyruvate + Ammonia + Hydroquinone (R01374, EC 1.4.5.1). Catalysed by D-amino-acid dehydrogenase: thiO_1 (NCTC10296_00310).
- 2-Phenylacetamide => Phenylacetic acid. 2-Phenylacetamide + H2O <=> Phenylacetic acid + Ammonia (R02540, EC 3.5.1.4). Catalysed by amidase: gatA_1 (NCTC10296_00205).
